Organism: Mucilaginibacter mallensis. Proteins placed by automatic annotation (unreviewed entries).

Other members. Genes: SAMN05216490_2252 (A0A1H1WQG7)

Pathway: hopanoid biosynthesis (secondary metabolite biosynthesis) in Mucilaginibacter mallensis.
